LPS lipid A biosynthesis in Gilliamella apicola

Class: Bacterial outer membrane biogenesis. Proteins placed by automatic annotation (unreviewed entries).

Member: glucosamine-1-phosphate N-acetyltransferase (EC 2.3.1.157); UDP-N-acetylglucosamine diphosphorylase (EC 2.7.7.23). Genes: glmU (DKK70_12145, A0A2V4E2F9)
  alpha-D-glucosamine 1-phosphate + acetyl-CoA = N-acetyl-alpha-D-glucosamine 1-phosphate + CoA + H(+) [RHEA:13725]
  N-acetyl-alpha-D-glucosamine 1-phosphate + UTP + H(+) = UDP-N-acetyl-alpha-D-glucosamine + diphosphate [RHEA:13509]
Member: UDP-3-O-(3-hydroxymyristoyl)glucosamine N-acyltransferase (EC 2.3.1.191). Genes: lpxD (DKK70_02610, A0A2V4E8L8)
  a UDP-3-O-[(3R)-3-hydroxyacyl]-alpha-D-glucosamine + a (3R)-hydroxyacyl-[ACP] = a UDP-2-N,3-O-bis[(3R)-3-hydroxyacyl]-alpha-D-glucosamine + holo-[ACP] + H(+) [RHEA:53836]
Member: lipid-A-disaccharide synthase (EC 2.4.1.182). Genes: lpxB (DKK70_15310, A0A2V4DSQ1)
  a lipid X + a UDP-2-N,3-O-bis[(3R)-3-hydroxyacyl]-alpha-D-glucosamine = a lipid A disaccharide + UDP + H(+) [RHEA:67828]
